# Vancomycin resistance - Pseudomonas gorinensis
KEGG pathway psk01502
Organism: Pseudomonas gorinensis (Prokaryotes > Bacteria > other Gammaproteobacteria > Pseudomonas)
The steps and any description are KEGG's general ones. This genome's genes are matched to them by orthology.
Only part of this genome's gene assignments is listed here.
Class: Human Diseases > Drug resistance: antimicrobial

[Genes]
* mraY (U771_05895): phospho-N-acetylmuramoyl-pentapeptide-transferase [K01000; EC 2.7.8.13]
* U771_30835: alanine racemase [K01775; EC 5.1.1.1]
* U771_03900: D-alanine--D-alanine ligase [K01921; EC 6.3.2.4]
* U771_05920: D-alanine--D-alanine ligase [K01921; EC 6.3.2.4]
* U771_05890: UDP-N-acetylmuramoyl-tripeptide--D-alanyl-D-alanine ligase [K01929; EC 6.3.2.10]
* U771_05910: UDP-diphospho-muramoylpentapeptide beta-N-acetylglucosaminyltransferase [K02563; EC 2.4.1.227]
